Pathway: Tyrosine metabolism - Thioclava nitratireducens
KEGG pathway thw00350
Organism: Thioclava nitratireducens (Prokaryotes > Bacteria > Alphaproteobacteria > Thioclava)
The steps and any description are KEGG's general ones. This genome's genes are matched to them by orthology.
Class: Metabolism > Amino acid metabolism

Tyrosine degradation, tyrosine => homogentisate (module M00044, partly present):
Step 1: L-Tyrosine <=> 3-(4-Hydroxyphenyl)pyruvate. L-Tyrosine + 2-Oxoglutarate <=> 3-(4-Hydroxyphenyl)pyruvate + L-Glutamate (R00734, EC 2.6.1.1, 2.6.1.9). Catalysed by aspartate aminotransferase: BMG03_14945; aspartate aminotransferase: BMG03_00240; histidinol-phosphate aminotransferase: BMG03_12580, BMG03_17700.
Step 2: 3-(4-Hydroxyphenyl)pyruvate => Homogentisate. 3-(4-Hydroxyphenyl)pyruvate + Oxygen <=> Homogentisate + CO2 (R02521, EC 1.13.11.27). Catalysed by 4-hydroxyphenylpyruvate dioxygenase: BMG03_05370.
Step 3: Homogentisate => 4-Maleylacetoacetate. Homogentisate + Oxygen <=> 4-Maleylacetoacetate (R02519, EC 1.13.11.5). Catalysed by homogentisate 1,2-dioxygenase: BMG03_05320.
Step 4: 4-Maleylacetoacetate <=> 4-Fumarylacetoacetate (R03181, EC 5.2.1.2). Catalysed by maleylacetoacetate isomerase: BMG03_05310.
Step 5: 4-Fumarylacetoacetate => Acetoacetate + Fumarate. Acetoacetate + Fumarate <=> 4-Fumarylacetoacetate + H2O (R01364, EC 3.7.1.2). Catalysed by fumarylacetoacetase: BMG03_05325.

Further reactions:
  2-Hydroxy-5-carboxymethylmuconate semialdehyde <=> 5-Carboxymethyl-2-hydroxymuconate. 2-Hydroxy-5-carboxymethylmuconate semialdehyde + NAD+ + H2O <=> 5-Carboxymethyl-2-hydroxymuconate + NADH + H+ (R04418, EC 1.2.1.60). Catalysed by 5-carboxymethyl-2-hydroxymuconic-semialdehyde dehydrogenase: BMG03_15545.
  5-Carboxymethyl-2-hydroxymuconate <=> 5-Carboxy-2-oxohept-3-enedioate (R04379, EC 5.3.3.10). Catalysed by 5-carboxymethyl-2-hydroxymuconate isomerase: BMG03_15550.
  3,4-Dihydroxy-L-phenylalanine => Dopamine. 3,4-Dihydroxy-L-phenylalanine <=> Dopamine + CO2 (R02080, EC 4.1.1.28). Catalysed by aromatic-L-amino-acid/L-tryptophan decarboxylase: BMG03_15535.
  L-Tyrosine => Tyramine. L-Tyrosine <=> Tyramine + CO2 (R00736, EC 4.1.1.28). Catalysed by aromatic-L-amino-acid/L-tryptophan decarboxylase: BMG03_15535.
  Tyramine => 4-Hydroxyphenylacetaldehyde. Tyramine + H2O + Oxygen <=> 4-Hydroxyphenylacetaldehyde + Ammonia + Hydrogen peroxide (R02382, EC 1.4.3.4). Catalysed by monoamine oxidase: BMG03_05790.
  2-Hydroxyhepta-2,4-dienedioate => 2,4-Dihydroxyhept-2-enedioate. 2-Hydroxyhepta-2,4-dienedioate + H2O <=> 2,4-Dihydroxyhept-2-enedioate (R06897, EC 4.2.1.-). Catalysed by 2-oxo-hept-3-ene-1,7-dioate hydratase: BMG03_15525.
  2,4-Dihydroxyhept-2-enedioate => Succinate semialdehyde. Succinate semialdehyde + Pyruvate <=> 2,4-Dihydroxyhept-2-enedioate (R01647, EC 4.1.2.52). Catalysed by 4-hydroxy-2-oxoheptanedioate aldolase: BMG03_15520.
  Succinate semialdehyde => Succinate. Succinate semialdehyde + NAD+ + H2O <=> Succinate + NADH + H+ (R00713, EC 1.2.1.16). Catalysed by succinate-semialdehyde dehydrogenase / glutarate-semialdehyde dehydrogenase: BMG03_02585, gabD (BMG03_02930), BMG03_10160, gabD (BMG03_16970).
  Succinate semialdehyde => Succinate. Succinate semialdehyde + NADP+ + H2O <=> Succinate + NADPH + H+ (R00714, EC 1.2.1.16, 1.2.1.79). Catalysed by succinate-semialdehyde dehydrogenase / glutarate-semialdehyde dehydrogenase: BMG03_02585, gabD, BMG03_10160.
  2-Oxohept-3-enedioate => 2,4-Dihydroxyhept-2-enedioate. 2-Oxohept-3-enedioate + H2O <=> 2,4-Dihydroxyhept-2-enedioate (R04132, EC 4.2.1.-). Catalysed by 2-oxo-hept-3-ene-1,7-dioate hydratase: BMG03_15525.
  Dopamine => 3,4-Dihydroxyphenylacetaldehyde. Dopamine + H2O + Oxygen <=> 3,4-Dihydroxyphenylacetaldehyde + Ammonia + Hydrogen peroxide (R04300, EC 1.4.3.4). Catalysed by monoamine oxidase: BMG03_05790.
  3-Methoxytyramine => 3-Methoxy-4-hydroxyphenylacetaldehyde. 3-Methoxytyramine + H2O + Oxygen <=> 3-Methoxy-4-hydroxyphenylacetaldehyde + Hydrogen peroxide + Ammonia (R04890, EC 1.4.3.4). Catalysed by monoamine oxidase: BMG03_05790.
  L-Noradrenaline => 3,4-Dihydroxymandelaldehyde. L-Noradrenaline + H2O + Oxygen <=> 3,4-Dihydroxymandelaldehyde + Ammonia + Hydrogen peroxide (R02532, EC 1.4.3.4). Catalysed by monoamine oxidase: BMG03_05790.
  L-Normetanephrine => 3-Methoxy-4-hydroxyphenylglycolaldehyde. L-Normetanephrine + H2O + Oxygen <=> 3-Methoxy-4-hydroxyphenylglycolaldehyde + Ammonia + Hydrogen peroxide (R04893, EC 1.4.3.4). Catalysed by monoamine oxidase: BMG03_05790.
  L-Adrenaline => 3,4-Dihydroxymandelaldehyde. L-Adrenaline + H2O + Oxygen <=> 3,4-Dihydroxymandelaldehyde + Methylamine + Hydrogen peroxide (R02919, EC 1.4.3.4). Catalysed by monoamine oxidase: BMG03_05790.
  L-Metanephrine => 3-Methoxy-4-hydroxyphenylglycolaldehyde. L-Metanephrine + H2O + Oxygen <=> 3-Methoxy-4-hydroxyphenylglycolaldehyde + Hydrogen peroxide + Methylamine (R04894, EC 1.4.3.4). Catalysed by monoamine oxidase: BMG03_05790.
  3,4-Dihydroxyphenylethyleneglycol <=> 3,4-Dihydroxymandelaldehyde. 3,4-Dihydroxyphenylethyleneglycol + NAD+ <=> 3,4-Dihydroxymandelaldehyde + NADH + H+ (R04880, EC 1.1.1.1). Catalysed by S-(hydroxymethyl)glutathione dehydrogenase / alcohol dehydrogenase: BMG03_14625.

Compounds on the reference map, across all species:
Pyruvate; Succinate; L-Tyrosine; Fumarate; Phenol; Acetoacetate; Succinate semialdehyde; 3,4-Dihydroxy-L-phenylalanine; Tyramine; Hydroquinone; Homogentisate; L-Noradrenaline; 2,5-Dihydroxybenzoate; 4-Hydroxyphenylacetate; L-Adrenaline; 4-Coumarate; Dopaquinone; 4-Maleylacetoacetate; 3,5-Diiodo-L-tyrosine; 4-Fumarylacetoacetate; 3,4-Dihydroxyphenylacetate; 3-(4-Hydroxyphenyl)pyruvate; Maleic acid; L-Dopachrome; Thyroxine; Rosmarinate; Maleylpyruvate; N-Methyltyramine; Triiodothyronine; 3-Fumarylpyruvate; 3-Iodo-L-tyrosine; 2-Oxohept-3-enedioate; 4-Chlorophenylacetate; Dopamine; 4-Hydroxyphenylacetaldehyde; (R)-3-(4-Hydroxyphenyl)lactate; 3,4-Dihydroxyphenylacetaldehyde; 3-(3,4-Dihydroxyphenyl)pyruvate; 5-Carboxy-2-oxohept-3-enedioate; 5,6-Dihydroxyindole-2-carboxylate; 5-Carboxymethyl-2-hydroxymuconate; 3-Amino-3-(4-hydroxyphenyl)propanoate; 2-Hydroxy-5-carboxymethylmuconate semialdehyde; 4-(L-Alanin-3-yl)-2-hydroxy-cis,cis-muconate 6-semialdehyde; 5-(L-Alanin-3-yl)-2-hydroxy-cis,cis-muconate 6-semialdehyde; 4-Hydroxyphenylacetyl-CoA; 2-Hydroxy-3-(4-hydroxyphenyl)propenoate; 3,4-Dihydroxyphenylethyleneglycol; 3,4-Dihydroxymandelaldehyde; 5,6-Dihydroxyindole; Indole-5,6-quinone; 3,4-Dihydroxymandelate; 3-Methoxy-4-hydroxyphenylacetaldehyde; Homovanillate; 3-Methoxy-4-hydroxyphenylglycolaldehyde; 3-Methoxy-4-hydroxymandelate; Gentisate aldehyde; 3-Methoxytyramine; L-Metanephrine; L-Normetanephrine; 3-Hydroxyphenylacetate; 3-Methoxy-4-hydroxyphenylethyleneglycol; 4-Hydroxyphenylacetylglutamic acid; p-Hydroxyphenylacetylglycine; 2-Hydroxyhepta-2,4-dienedioate; 2-Carboxy-2,3-dihydro-5,6-dihydroxyindole; 4-Hydroxyphenylethanol; Salidroside; Stizolobate; Stizolobinate; Hordenine; 2,4-Dihydroxyhept-2-enedioate; 3,4-Dihydroxyphenylpropanoate; Cysteinyldopa; Phaeomelanin; Eumelanin; 5,6-Indolequinone-2-carboxylic acid; (R)-3-(3,4-Dihydroxyphenyl)lactate

Related pathways:
  Citrate cycle (TCA cycle); Phenylalanine metabolism; Phenylalanine, tyrosine and tryptophan biosynthesis; Pyruvate metabolism; Butanoate metabolism
